One subsystem of 9646 (GEMsforTrophicLevels), a genome-scale metabolic model of Ailuropoda melanoleuca: 66 reactions and 56 genes.

1. Unspecific Monooxygenase, EC 1.14.14.1
   2 H+ + O2 + testosterone -> 19-hydroxytestosterone + H2O  (cytosol)
   Genes: LOC100471717 or CYP2J2 or CYP2U1 or CYP2E1 or ENSAMEG00000004376 or LOC100471407 or LOC100472774 or LOC100473028 or CYP19A1 or CYP2D6 or CYP2S1 or LOC100464347 or LOC100464844 or LOC100465345 or CYP4B1 or LOC100465091 or ENSAMEG00000026870 or CYP1B1

2. HMR_2030, EC 1.14.14.1
   19-hydroxytestosterone + 2 H+ + O2 -> 19-oxo-testosterone + 2 H2O  (cytosol)
   Genes: LOC100471717 or CYP2J2 or CYP2U1 or CYP2E1 or ENSAMEG00000004376 or LOC100471407 or LOC100472774 or LOC100473028 or CYP19A1 or CYP2D6 or CYP2S1 or LOC100464347 or LOC100464844 or LOC100465345 or CYP4B1 or LOC100465091 or ENSAMEG00000026870 or CYP1B1

3. HMR_2031, EC 1.14.14.1
   19-oxo-testosterone + NADPH + O2 -> estradiol-17beta + formate + H2O + NADP+  (cytosol)
   Genes: LOC100471717 or CYP2J2 or CYP2U1 or CYP2E1 or ENSAMEG00000004376 or LOC100471407 or LOC100472774 or LOC100473028 or CYP19A1 or CYP2D6 or CYP2S1 or LOC100464347 or LOC100464844 or LOC100465345 or CYP4B1 or LOC100465091 or ENSAMEG00000026870 or CYP1B1

4. HMR_2042, EC 1.14.14.1
   estradiol-17beta + H+ + NADPH + O2 -> 2-hydroxyestradiol-17beta + H2O + NADP+  (cytosol)
   Genes: LOC100471717 or CYP2J2 or CYP2U1 or CYP2E1 or ENSAMEG00000004376 or LOC100471407 or LOC100472774 or LOC100473028 or CYP19A1 or CYP2D6 or CYP2S1 or LOC100464347 or LOC100464844 or LOC100465345 or CYP4B1 or LOC100465091 or ENSAMEG00000026870 or CYP1B1
   Evidence: PMID 9380738

5. HMR_2044, EC 2.1.1.6
   2-hydroxy-3-methoxy-17beta-estradiol + H+ + SAH <-> 2-hydroxyestradiol-17beta + SAM  (cytosol)
   Genes: LRTOMT or COMT or LRRC51
   Evidence: PMID 9380738, 11559542

6. HMR_2045, EC 2.1.1.6
   2-hydroxyestradiol-17beta + SAM <-> 2-methoxyestradiol-17beta + H+ + SAH  (cytosol)
   Genes: LRTOMT or COMT or LRRC51
   Evidence: PMID 11559542

7. HMR_2099, EC 1.11.1.7, 1.11.1.8, 1.11.2.2
   17beta-estradiol-2,3-semiquinone + 2 H2O <-> 2-hydroxyestradiol-17beta + H+ + H2O2  (cytosol)
   Genes: MPO or LPO or EPX or TPO or ENSAMEG00000024312 or ENSAMEG00000030708 or ENSAMEG00000030812

8. HMR_2046, EC 1.14.13.67
   estradiol-17beta + H+ + NADPH + O2 -> 4-hydroxy-17beta-estradiol + H2O + NADP+  (cytosol)
   Genes: ENSAMEG00000004376 or ENSAMEG00000026870
   Evidence: PMID 1449532, 9380738

9. HMR_2048, EC 2.1.1.6
   4-hydroxy-17beta-estradiol + SAM <-> 4-methoxy-17beta-estradiol + H+ + SAH  (cytosol)
   Genes: LRTOMT or COMT or LRRC51
   Evidence: PMID 9380738, 11559542

10. Peroxidase, EC 1.11.1.7, 1.11.1.8, 1.11.2.2
   17beta-estradiol-3,4-semiquinone + 2 H2O <-> 4-hydroxy-17beta-estradiol + H2O2  (cytosol)
   Genes: MPO or LPO or EPX or TPO or ENSAMEG00000024312 or ENSAMEG00000030708 or ENSAMEG00000030812

11. HMR_2032, EC 1.14.14.1
   4-androstene-3,17-dione + 2 H+ + O2 -> 19-hydroxyandrostenedione + H2O  (cytosol)
   Genes: LOC100471717 or CYP2J2 or CYP2U1 or CYP2E1 or ENSAMEG00000004376 or LOC100471407 or LOC100472774 or LOC100473028 or CYP19A1 or CYP2D6 or CYP2S1 or LOC100464347 or LOC100464844 or LOC100465345 or CYP4B1 or LOC100465091 or ENSAMEG00000026870 or CYP1B1

12. HMR_2033, EC 1.14.14.1
   19-hydroxyandrostenedione + 2 H+ + O2 -> 19-oxoandrostenedione + 2 H2O  (cytosol)
   Genes: LOC100471717 or CYP2J2 or CYP2U1 or CYP2E1 or ENSAMEG00000004376 or LOC100471407 or LOC100472774 or LOC100473028 or CYP19A1 or CYP2D6 or CYP2S1 or LOC100464347 or LOC100464844 or LOC100465345 or CYP4B1 or LOC100465091 or ENSAMEG00000026870 or CYP1B1

13. HMR_2034, EC 1.14.14.1
   19-oxoandrostenedione + NADPH + O2 -> estrone + formate + H2O + NADP+  (cytosol)
   Genes: LOC100471717 or CYP2J2 or CYP2U1 or CYP2E1 or ENSAMEG00000004376 or LOC100471407 or LOC100472774 or LOC100473028 or CYP19A1 or CYP2D6 or CYP2S1 or LOC100464347 or LOC100464844 or LOC100465345 or CYP4B1 or LOC100465091 or ENSAMEG00000026870 or CYP1B1

14. HMR_2036, EC 1.1.1.62
   estrone + H+ + NADPH -> estradiol-17beta + NADP+  (cytosol)
   Genes: HSD17B7 or HSD17B8 or HSD17B11 or HSD17B6 or HSD17B12 or HSD17B1 or HSD17B2
   Evidence: PMID 19027824

15. HMR_2037, EC 2.8.2.4
   estrone + PAPS -> estrone 3-sulfate + H+ + PAP  (cytosol)
   Genes: ENSAMEG00000005716 or ENSAMEG00000005725 or LOC100464640 or LOC100469041 or ENSAMEG00000030998

16. HMR_2038, EC 3.1.6.1, 3.1.6.2
   estrone 3-sulfate + H2O -> estrone + H+ + sulfate  (cytosol)
   Genes: ENSAMEG00000001445 or ENSAMEG00000005477

17. HMR_2049, EC 1.14.13.67
   estrone + H+ + NADPH + O2 -> 4-hydroxyestrone + H2O + NADP+  (cytosol)
   Genes: ENSAMEG00000004376 or ENSAMEG00000026870
   Evidence: PMID 9380738, 1449532

18. HMR_2052, EC 2.1.1.6
   4-hydroxyestrone + SAM <-> 4-methoxyestrone + H+ + SAH  (cytosol)
   Genes: LRTOMT or COMT or LRRC51
   Evidence: PMID 9380738, 11559542

19. HMR_2076, EC 1.11.1.7, 1.11.1.8, 1.11.2.2
   4-hydroxyestrone + H+ + H2O2 <-> estrone-3,4-semiquinone + 2 H2O  (cytosol)
   Genes: MPO or LPO or EPX or TPO or ENSAMEG00000024312 or ENSAMEG00000030708 or ENSAMEG00000030812

20. HMR_2079
   estrone-3,4-semiquinone + O2 -> estrone-3,4-quinone + H+ + O2-  (cytosol)
   Evidence: PMID 9380738

21. HMR_2083, EC 2.5.1.18
   4-hydroxyestrone-2-S-glutathione <-> estrone-3,4-quinone + GSH  (cytosol)
   Genes: GSTZ1 or GSTM3 or ENSAMEG00000005658 or GSTK1 or MGST3 or MGST2 or GSTT2B or GSTO1 or GSTO2 or MGST1 or ENSAMEG00000025154 or ENSAMEG00000027033 or HPGDS or ENSAMEG00000030458
   Evidence: PMID 9380738, 12119004

22. HMR_2068, EC 2.5.1.18
   2-hydroxyestrone-1-S-glutathione <-> estrone-2,3-quinone + GSH  (cytosol)
   Genes: GSTZ1 or GSTM3 or ENSAMEG00000005658 or GSTK1 or MGST3 or MGST2 or GSTT2B or GSTO1 or GSTO2 or MGST1 or ENSAMEG00000025154 or ENSAMEG00000027033 or HPGDS or ENSAMEG00000030458
   Evidence: PMID 9380738, 12119004

23. HMR_2072, EC 2.5.1.18
   2-hydroxyestrone-4-S-glutathione <-> estrone-2,3-quinone + GSH  (cytosol)
   Genes: GSTZ1 or GSTM3 or ENSAMEG00000005658 or GSTK1 or MGST3 or MGST2 or GSTT2B or GSTO1 or GSTO2 or MGST1 or ENSAMEG00000025154 or ENSAMEG00000027033 or HPGDS or ENSAMEG00000030458
   Evidence: PMID 9380738

24. HMR_2095, EC 2.5.1.18
   17beta-estradiol-3,4-quinone + GSH <-> 4-hydroxy-17beta-estradiol-2-S-glutathione  (cytosol)
   Genes: GSTZ1 or GSTM3 or ENSAMEG00000005658 or GSTK1 or MGST3 or MGST2 or GSTT2B or GSTO1 or GSTO2 or MGST1 or ENSAMEG00000025154 or ENSAMEG00000027033 or HPGDS or ENSAMEG00000030458
   Evidence: PMID 12119004, 9380738

25. HMR_2106, EC 2.5.1.18
   17beta-estradiol-2,3-quinone + GSH <-> 2-hydroxy-17beta-estradiol-4-S-glutathione  (cytosol)
   Genes: GSTZ1 or GSTM3 or ENSAMEG00000005658 or GSTK1 or MGST3 or MGST2 or GSTT2B or GSTO1 or GSTO2 or MGST1 or ENSAMEG00000025154 or ENSAMEG00000027033 or HPGDS or ENSAMEG00000030458
   Evidence: PMID 9705753

26. HMR_2110, EC 2.5.1.18
   17beta-estradiol-2,3-quinone + GSH <-> 2-hydroxy-17beta-estradiol-1-S-glutathione  (cytosol)
   Genes: GSTZ1 or GSTM3 or ENSAMEG00000005658 or GSTK1 or MGST3 or MGST2 or GSTT2B or GSTO1 or GSTO2 or MGST1 or ENSAMEG00000025154 or ENSAMEG00000027033 or HPGDS or ENSAMEG00000030458
   Evidence: PMID 9380738

27. HMR_2053, EC 1.14.14.1
   estrone + H+ + NADPH + O2 -> 16alpha-hydroxyestrone + H2O + NADP+  (cytosol)
   Genes: LOC100471717 or CYP2J2 or CYP2U1 or CYP2E1 or ENSAMEG00000004376 or LOC100471407 or LOC100472774 or LOC100473028 or CYP19A1 or CYP2D6 or CYP2S1 or LOC100464347 or LOC100464844 or LOC100465345 or CYP4B1 or LOC100465091 or ENSAMEG00000026870 or CYP1B1
   Evidence: PMID 12038704, 10337002

28. HMR_2055, EC 1.14.13.67
   estrone + H+ + NADPH + O2 -> 2-hydroxyestrone + H2O + NADP+  (cytosol)
   Genes: ENSAMEG00000004376 or ENSAMEG00000026870
   Evidence: PMID 9380738, 1449532

29. HMR_2058, EC 2.1.1.6
   2-hydroxyestrone + SAM <-> 2-methoxyestrone + H+ + SAH  (cytosol)
   Genes: LRTOMT or COMT or LRRC51
   Evidence: PMID 11559542, 9380738

30. HMR_2060, EC 2.1.1.6
   2-hydroxy-3-methoxyestrone + H+ + SAH <-> 2-hydroxyestrone + SAM  (cytosol)
   Genes: LRTOMT or COMT or LRRC51
   Evidence: PMID 9380738, 11559542

31. HMR_2061, EC 1.11.1.7, 1.11.1.8, 1.11.2.2
   2-hydroxyestrone + H+ + H2O2 <-> estrone-2,3-semiquinone + 2 H2O  (cytosol)
   Genes: MPO or LPO or EPX or TPO or ENSAMEG00000024312 or ENSAMEG00000030708 or ENSAMEG00000030812

32. HMR_2064
   estrone-2,3-semiquinone + O2 -> estrone-2,3-quinone + H+ + O2-  (cytosol)
   Evidence: PMID 9380738

33. HMR_2043, EC 1.14.14.1
   estradiol-17beta + H+ + NADPH + O2 -> 2-hydroxyestradiol-17beta + H2O + NADP+  (endoplasmic reticulum)
   Genes: LOC100471717 or CYP2J2 or CYP2U1 or CYP2E1 or ENSAMEG00000004376 or LOC100471407 or LOC100472774 or LOC100473028 or CYP19A1 or CYP2D6 or CYP2S1 or LOC100464347 or LOC100464844 or LOC100465345 or CYP4B1 or LOC100465091 or ENSAMEG00000026870 or CYP1B1
   Evidence: PMID 9380738

34. HMR_2047, EC 1.14.13.67
   estradiol-17beta + H+ + NADPH + O2 -> 4-hydroxy-17beta-estradiol + H2O + NADP+  (endoplasmic reticulum)
   Genes: ENSAMEG00000004376 or ENSAMEG00000026870
   Evidence: PMID 1449532, 9380738

35. HMR_2050, EC 1.14.13.67
   estrone + H+ + NADPH + O2 -> 4-hydroxyestrone + H2O + NADP+  (lysosome)
   Genes: ENSAMEG00000004376 or ENSAMEG00000026870
   Evidence: PMID 9380738, 1449532

36. HMR_2077, EC 1.11.1.7, 1.11.1.8, 1.11.2.2
   4-hydroxyestrone + H+ + H2O2 <-> estrone-3,4-semiquinone + 2 H2O  (lysosome)
   Genes: MPO or LPO or EPX or TPO or ENSAMEG00000024312 or ENSAMEG00000030708 or ENSAMEG00000030812

37. HMR_2051, EC 1.14.13.67
   estrone + H+ + NADPH + O2 -> 4-hydroxyestrone + H2O + NADP+  (endoplasmic reticulum)
   Genes: ENSAMEG00000004376 or ENSAMEG00000026870
   Evidence: PMID 9380738, 1449532

38. HMR_2078, EC 1.11.1.7, 1.11.1.8, 1.11.2.2
   4-hydroxyestrone + H+ + H2O2 <-> estrone-3,4-semiquinone + 2 H2O  (endoplasmic reticulum)
   Genes: MPO or LPO or EPX or TPO or ENSAMEG00000024312 or ENSAMEG00000030708 or ENSAMEG00000030812

39. HMR_2054, EC 1.14.14.1
   estrone + H+ + NADPH + O2 -> 16alpha-hydroxyestrone + H2O + NADP+  (endoplasmic reticulum)
   Genes: LOC100471717 or CYP2J2 or CYP2U1 or CYP2E1 or ENSAMEG00000004376 or LOC100471407 or LOC100472774 or LOC100473028 or CYP19A1 or CYP2D6 or CYP2S1 or LOC100464347 or LOC100464844 or LOC100465345 or CYP4B1 or LOC100465091 or ENSAMEG00000026870 or CYP1B1
   Evidence: PMID 12038704, 10337002

40. HMR_2056, EC 1.14.13.67
   estrone + H+ + NADPH + O2 -> 2-hydroxyestrone + H2O + NADP+  (lysosome)
   Genes: ENSAMEG00000004376 or ENSAMEG00000026870
   Evidence: PMID 9380738, 1449532

41. HMR_2062, EC 1.11.1.7, 1.11.1.8, 1.11.2.2
   2-hydroxyestrone + H+ + H2O2 <-> estrone-2,3-semiquinone + 2 H2O  (lysosome)
   Genes: MPO or LPO or EPX or TPO or ENSAMEG00000024312 or ENSAMEG00000030708 or ENSAMEG00000030812

42. HMR_2057, EC 1.14.13.67
   estrone + H+ + NADPH + O2 -> 2-hydroxyestrone + H2O + NADP+  (endoplasmic reticulum)
   Genes: ENSAMEG00000004376 or ENSAMEG00000026870
   Evidence: PMID 9380738, 1449532

43. HMR_2059, EC 2.1.1.6
   2-hydroxyestrone + SAM <-> 2-methoxyestrone + H+ + SAH  (endoplasmic reticulum)
   Genes: LRTOMT or COMT or LRRC51
   Evidence: PMID 11559542, 9380738

44. HMR_2063, EC 1.11.1.7, 1.11.1.8, 1.11.2.2
   2-hydroxyestrone + H+ + H2O2 <-> estrone-2,3-semiquinone + 2 H2O  (endoplasmic reticulum)
   Genes: MPO or LPO or EPX or TPO or ENSAMEG00000024312 or ENSAMEG00000030708 or ENSAMEG00000030812

45. HMR_2069, EC 2.5.1.18
   2-hydroxyestrone-1-S-glutathione <-> estrone-2,3-quinone + GSH  (mitochondria)
   Genes: GSTZ1 or GSTM3 or ENSAMEG00000005658 or GSTK1 or MGST3 or MGST2 or GSTT2B or GSTO1 or GSTO2 or MGST1 or ENSAMEG00000025154 or ENSAMEG00000027033 or HPGDS or ENSAMEG00000030458
   Evidence: PMID 9380738, 12119004

46. HMR_2073, EC 2.5.1.18
   2-hydroxyestrone-4-S-glutathione <-> estrone-2,3-quinone + GSH  (mitochondria)
   Genes: GSTZ1 or GSTM3 or ENSAMEG00000005658 or GSTK1 or MGST3 or MGST2 or GSTT2B or GSTO1 or GSTO2 or MGST1 or ENSAMEG00000025154 or ENSAMEG00000027033 or HPGDS or ENSAMEG00000030458
   Evidence: PMID 9380738

47. HMR_2084, EC 2.5.1.18
   4-hydroxyestrone-2-S-glutathione <-> estrone-3,4-quinone + GSH  (mitochondria)
   Genes: GSTZ1 or GSTM3 or ENSAMEG00000005658 or GSTK1 or MGST3 or MGST2 or GSTT2B or GSTO1 or GSTO2 or MGST1 or ENSAMEG00000025154 or ENSAMEG00000027033 or HPGDS or ENSAMEG00000030458
   Evidence: PMID 9380738, 12119004

48. HMR_2096, EC 2.5.1.18
   17beta-estradiol-3,4-quinone + GSH <-> 4-hydroxy-17beta-estradiol-2-S-glutathione  (mitochondria)
   Genes: GSTZ1 or GSTM3 or ENSAMEG00000005658 or GSTK1 or MGST3 or MGST2 or GSTT2B or GSTO1 or GSTO2 or MGST1 or ENSAMEG00000025154 or ENSAMEG00000027033 or HPGDS or ENSAMEG00000030458
   Evidence: PMID 12119004, 9380738

49. HMR_2107, EC 2.5.1.18
   17beta-estradiol-2,3-quinone + GSH <-> 2-hydroxy-17beta-estradiol-4-S-glutathione  (mitochondria)
   Genes: GSTZ1 or GSTM3 or ENSAMEG00000005658 or GSTK1 or MGST3 or MGST2 or GSTT2B or GSTO1 or GSTO2 or MGST1 or ENSAMEG00000025154 or ENSAMEG00000027033 or HPGDS or ENSAMEG00000030458
   Evidence: PMID 9705753

50. HMR_2111, EC 2.5.1.18
   17beta-estradiol-2,3-quinone + GSH <-> 2-hydroxy-17beta-estradiol-1-S-glutathione  (mitochondria)
   Genes: GSTZ1 or GSTM3 or ENSAMEG00000005658 or GSTK1 or MGST3 or MGST2 or GSTT2B or GSTO1 or GSTO2 or MGST1 or ENSAMEG00000025154 or ENSAMEG00000027033 or HPGDS or ENSAMEG00000030458
   Evidence: PMID 9380738

51. HMR_2070, EC 2.5.1.18
   2-hydroxyestrone-1-S-glutathione <-> estrone-2,3-quinone + GSH  (endoplasmic reticulum)
   Genes: GSTZ1 or GSTM3 or ENSAMEG00000005658 or GSTK1 or MGST3 or MGST2 or GSTT2B or GSTO1 or GSTO2 or MGST1 or ENSAMEG00000025154 or ENSAMEG00000027033 or HPGDS or ENSAMEG00000030458
   Evidence: PMID 9380738, 12119004

52. HMR_2074, EC 2.5.1.18
   2-hydroxyestrone-4-S-glutathione <-> estrone-2,3-quinone + GSH  (endoplasmic reticulum)
   Genes: GSTZ1 or GSTM3 or ENSAMEG00000005658 or GSTK1 or MGST3 or MGST2 or GSTT2B or GSTO1 or GSTO2 or MGST1 or ENSAMEG00000025154 or ENSAMEG00000027033 or HPGDS or ENSAMEG00000030458
   Evidence: PMID 9380738

53. HMR_2085, EC 2.5.1.18
   4-hydroxyestrone-2-S-glutathione <-> estrone-3,4-quinone + GSH  (endoplasmic reticulum)
   Genes: GSTZ1 or GSTM3 or ENSAMEG00000005658 or GSTK1 or MGST3 or MGST2 or GSTT2B or GSTO1 or GSTO2 or MGST1 or ENSAMEG00000025154 or ENSAMEG00000027033 or HPGDS or ENSAMEG00000030458
   Evidence: PMID 9380738, 12119004

54. HMR_2097, EC 2.5.1.18
   17beta-estradiol-3,4-quinone + GSH <-> 4-hydroxy-17beta-estradiol-2-S-glutathione  (endoplasmic reticulum)
   Genes: GSTZ1 or GSTM3 or ENSAMEG00000005658 or GSTK1 or MGST3 or MGST2 or GSTT2B or GSTO1 or GSTO2 or MGST1 or ENSAMEG00000025154 or ENSAMEG00000027033 or HPGDS or ENSAMEG00000030458
   Evidence: PMID 12119004, 9380738

55. HMR_2108, EC 2.5.1.18
   17beta-estradiol-2,3-quinone + GSH <-> 2-hydroxy-17beta-estradiol-4-S-glutathione  (endoplasmic reticulum)
   Genes: GSTZ1 or GSTM3 or ENSAMEG00000005658 or GSTK1 or MGST3 or MGST2 or GSTT2B or GSTO1 or GSTO2 or MGST1 or ENSAMEG00000025154 or ENSAMEG00000027033 or HPGDS or ENSAMEG00000030458
   Evidence: PMID 9705753

56. HMR_2112, EC 2.5.1.18
   17beta-estradiol-2,3-quinone + GSH <-> 2-hydroxy-17beta-estradiol-1-S-glutathione  (endoplasmic reticulum)
   Genes: GSTZ1 or GSTM3 or ENSAMEG00000005658 or GSTK1 or MGST3 or MGST2 or GSTT2B or GSTO1 or GSTO2 or MGST1 or ENSAMEG00000025154 or ENSAMEG00000027033 or HPGDS or ENSAMEG00000030458
   Evidence: PMID 9380738

57. HMR_2071, EC 2.5.1.18
   2-hydroxyestrone-1-S-glutathione <-> estrone-2,3-quinone + GSH  (peroxisome)
   Genes: GSTZ1 or GSTM3 or ENSAMEG00000005658 or GSTK1 or MGST3 or MGST2 or GSTT2B or GSTO1 or GSTO2 or MGST1 or ENSAMEG00000025154 or ENSAMEG00000027033 or HPGDS or ENSAMEG00000030458
   Evidence: PMID 9380738, 12119004

58. HMR_2075, EC 2.5.1.18
   2-hydroxyestrone-4-S-glutathione <-> estrone-2,3-quinone + GSH  (peroxisome)
   Genes: GSTZ1 or GSTM3 or ENSAMEG00000005658 or GSTK1 or MGST3 or MGST2 or GSTT2B or GSTO1 or GSTO2 or MGST1 or ENSAMEG00000025154 or ENSAMEG00000027033 or HPGDS or ENSAMEG00000030458
   Evidence: PMID 9380738

59. HMR_2086, EC 2.5.1.18
   4-hydroxyestrone-2-S-glutathione <-> estrone-3,4-quinone + GSH  (peroxisome)
   Genes: GSTZ1 or GSTM3 or ENSAMEG00000005658 or GSTK1 or MGST3 or MGST2 or GSTT2B or GSTO1 or GSTO2 or MGST1 or ENSAMEG00000025154 or ENSAMEG00000027033 or HPGDS or ENSAMEG00000030458
   Evidence: PMID 9380738, 12119004

60. HMR_2098, EC 2.5.1.18
   17beta-estradiol-3,4-quinone + GSH <-> 4-hydroxy-17beta-estradiol-2-S-glutathione  (peroxisome)
   Genes: GSTZ1 or GSTM3 or ENSAMEG00000005658 or GSTK1 or MGST3 or MGST2 or GSTT2B or GSTO1 or GSTO2 or MGST1 or ENSAMEG00000025154 or ENSAMEG00000027033 or HPGDS or ENSAMEG00000030458
   Evidence: PMID 12119004, 9380738

61. HMR_2109, EC 2.5.1.18
   17beta-estradiol-2,3-quinone + GSH <-> 2-hydroxy-17beta-estradiol-4-S-glutathione  (peroxisome)
   Genes: GSTZ1 or GSTM3 or ENSAMEG00000005658 or GSTK1 or MGST3 or MGST2 or GSTT2B or GSTO1 or GSTO2 or MGST1 or ENSAMEG00000025154 or ENSAMEG00000027033 or HPGDS or ENSAMEG00000030458
   Evidence: PMID 9705753

62. HMR_2113, EC 2.5.1.18
   17beta-estradiol-2,3-quinone + GSH <-> 2-hydroxy-17beta-estradiol-1-S-glutathione  (peroxisome)
   Genes: GSTZ1 or GSTM3 or ENSAMEG00000005658 or GSTK1 or MGST3 or MGST2 or GSTT2B or GSTO1 or GSTO2 or MGST1 or ENSAMEG00000025154 or ENSAMEG00000027033 or HPGDS or ENSAMEG00000030458
   Evidence: PMID 9380738

63. Peroxidase, EC 1.11.1.7, 1.11.1.8, 1.11.2.2
   17beta-estradiol-3,4-semiquinone + 2 H2O <-> 4-hydroxy-17beta-estradiol + H2O2  (lysosome)
   Genes: MPO or LPO or EPX or TPO or ENSAMEG00000024312 or ENSAMEG00000030708 or ENSAMEG00000030812

64. HMR_2091
   17beta-estradiol-3,4-semiquinone + O2 -> 17beta-estradiol-3,4-quinone + O2-  (cytosol)
   Evidence: PMID 9380738

65. HMR_2100, EC 1.11.1.7, 1.11.1.8, 1.11.2.2
   17beta-estradiol-2,3-semiquinone + 2 H2O <-> 2-hydroxyestradiol-17beta + H+ + H2O2  (lysosome)
   Genes: MPO or LPO or EPX or TPO or ENSAMEG00000024312 or ENSAMEG00000030708 or ENSAMEG00000030812

66. HMR_2102
   17beta-estradiol-2,3-semiquinone + O2 -> 17beta-estradiol-2,3-quinone + H+ + O2-  (cytosol)
   Evidence: PMID 9380738

Genes: LOC100471717, CYP2J2, CYP2U1, CYP2E1, ENSAMEG00000004376, LOC100471407, LOC100472774, LOC100473028, CYP19A1, CYP2D6, CYP2S1, LOC100464347, LOC100464844, LOC100465345, CYP4B1, LOC100465091, ENSAMEG00000026870, CYP1B1, HSD17B7, HSD17B8, HSD17B11, HSD17B6, HSD17B12, HSD17B1, HSD17B2, ENSAMEG00000005716, ENSAMEG00000005725, LOC100464640, LOC100469041, ENSAMEG00000030998, ENSAMEG00000001445, ENSAMEG00000005477, LRTOMT, COMT, LRRC51, MPO, LPO, EPX, TPO, ENSAMEG00000024312, ENSAMEG00000030708, ENSAMEG00000030812, GSTZ1, GSTM3, ENSAMEG00000005658, GSTK1, MGST3, MGST2, GSTT2B, GSTO1, GSTO2, MGST1, ENSAMEG00000025154, ENSAMEG00000027033, HPGDS, ENSAMEG00000030458

Subsystem: Estrogen metabolism